A KEGG organism pathway
Organism: Corynebacterium resistens (Prokaryotes > Bacteria > Actinomycetota > Corynebacterium)
The steps and any description are KEGG's general ones. This genome's genes are matched to them by orthology.

Reaction sequence 1:
Step 1: D-Fructose 6-phosphate <=> D-Mannose 6-phosphate. D-Mannose 6-phosphate <=> D-Fructose 6-phosphate (R00772, EC 5.3.1.8). Catalysed by mannose-6-phosphate isomerase: manA (CRES_1728).
Step 2: D-Mannose 6-phosphate <=> D-Mannose 1-phosphate (R01818, EC 5.4.2.8). Catalysed by phosphomannomutase: pmmB (CRES_0387), pmmA (CRES_1729), pmmC (CRES_1767).
Step 3: D-Mannose 1-phosphate => GDP-mannose. GTP + D-Mannose 1-phosphate <=> Diphosphate + GDP-mannose (R00885, EC 2.7.7.13). Catalysed by mannose-1-phosphate guanylyltransferase: CRES_1733.

Further reactions:
* D-Fructose 6-phosphate => D-Fructose 1,6-bisphosphate. ATP + D-Fructose 6-phosphate <=> ADP + D-Fructose 1,6-bisphosphate (R00756, EC 2.7.1.11). Catalysed by ATP-dependent phosphofructokinase / diphosphate-dependent phosphofructokinase: pfkA (CRES_1382).
* D-Fructose 1,6-bisphosphate => D-Fructose 6-phosphate. D-Fructose 1,6-bisphosphate + H2O <=> D-Fructose 6-phosphate + Orthophosphate (R00762, EC 3.1.3.11). Catalysed by fructose-1,6-bisphosphatase II: pfkB (CRES_1589).
* D-Fructose 6-phosphate <=> D-Fructose 1,6-bisphosphate. Diphosphate + D-Fructose 6-phosphate <=> Orthophosphate + D-Fructose 1,6-bisphosphate (R00764, EC 2.7.1.90). Catalysed by ATP-dependent phosphofructokinase / diphosphate-dependent phosphofructokinase: pfkA.
* D-Fructose 1,6-bisphosphate <=> D-Glyceraldehyde 3-phosphate. D-Fructose 1,6-bisphosphate <=> Glycerone phosphate + D-Glyceraldehyde 3-phosphate (R01068, EC 4.1.2.13). Catalysed by fructose-bisphosphate aldolase, class II: fda (CRES_0286).
* D-Glyceraldehyde 3-phosphate <=> Glycerone phosphate (R01015, EC 5.3.1.1). Catalysed by triosephosphate isomerase (TIM): tpi (CRES_1080).
* D-Fructose 1-phosphate <=> Glycerone phosphate + D-Glyceraldehyde (R02568, EC 4.1.2.13). Catalysed by fructose-bisphosphate aldolase, class II: fda.
* D-Allose 6-phosphate <=> D-Allulose 6-phosphate (R09030, EC 5.3.1.6). Catalysed by ribose 5-phosphate isomerase B: rpi (CRES_0620).

Name of this pathway: Fructose and mannose metabolism - Corynebacterium resistens
KEGG pathway crd00051
Class: Metabolism > Carbohydrate metabolism

Modules complete in this genome:
* GDP-Man biosynthesis, Fru-6P => GDP-Man (M01000)
